Pathway: Acarbose and validamycin biosynthesis - Ligilactobacillus ruminis
KEGG pathway lrm00525
Organism: Ligilactobacillus ruminis (Prokaryotes > Bacteria > Bacilli > Ligilactobacillus)
Derived from the reference map by orthology, which does not show that the pathway is active here.
Class: Metabolism > Biosynthesis of other secondary metabolites

Reactions:
D-Glucose 1-phosphate => dTDP-glucose. dTTP + D-Glucose 1-phosphate <=> Diphosphate + dTDP-glucose (R02328, EC 2.7.7.24). Catalysed by glucose-1-phosphate thymidylyltransferase: rmlA (LRC_01110).
dTDP-glucose => dTDP-4-oxo-6-deoxy-D-glucose. dTDP-glucose <=> dTDP-4-oxo-6-deoxy-D-glucose + H2O (R06513, EC 4.2.1.46). Catalysed by dTDP-glucose 4,6-dehydratase: LRC_01120.
